Glycogen biosynthesis in Aporhodopirellula sallentina SM41

Class: Glycan biosynthesis. Proteins placed by automatic annotation (unreviewed entries).

Member: glucose-1-phosphate adenylyltransferase (EC 2.7.7.27). Genes: glgC (RSSM_06398, M5U882)
  alpha-D-glucose 1-phosphate + ATP + H(+) = ADP-alpha-D-glucose + diphosphate [RHEA:12120]
Member: starch synthase (EC 2.4.1.21). Genes: glgA (RSSM_04852, M5U777)
  [(1->4)-alpha-D-glucosyl](n) + ADP-alpha-D-glucose = [(1->4)-alpha-D-glucosyl](n+1) + ADP + H(+) [RHEA:18189]
Other members. Genes: RSSM_05698 (M5TV16), glgB (RSSM_03543, M5U0P5), glgB (RSSM_00890, M5U8W9)
